One subsystem of 2599927.4 (emmamglass/ProbioticsAndWomensHealth), a genome-scale metabolic model of Francisella salimarina: 18 reactions and 19 genes.
The model file names no subsystems; reactions are grouped by the subsystem or pathway that their identifiers have in BiGG, VMH, KEGG or MetaCyc, so a group may be only a fragment of its pathway.
Gene identifiers with a prefix, such as fmi:F0R74_00635, appear to be sequence matches in KEGG and can belong to other species.

1. UDP-N-acetylmuramate:NADP+ oxidoreductase, EC 1.1.1.158, 1.3.1.98
   UDP-MurNAc + NADP <-> UDP-N-acetylglucosamine enolpyruvate + NADPH + H+  (cytosol)
   Genes: fmi:F0R74_00635

2. UDP-N-acetylmuramate:NADP+ oxidoreductase, EC 1.1.1.158, 1.3.1.98
   UDP-MurNAc + NAD <-> NADH + H+ + UDP-N-acetylglucosamine enolpyruvate  (cytosol)
   Genes: fmi:F0R74_00635

3. N-Acetylmuramate 6-Phosphate Hydro-Lyase (N-Acetyl-D-Glucosamine 6-Phosphate Forming), EC 4.2.1.126
   2-acetamido-3-O-[(1R)-1-carboxylatoethyl]-2-deoxy-6-O-phosphonato-beta-D-glucopyranose + H2O <-> N-Acetyl-D-glucosamine 6-phosphate + D-Lactate  (cytosol)
   Genes: fmi:F0R74_06425

4. N-Acetyl-D-glucosamine-6-phosphate amidohydrolase, EC 3.5.1.25
   H2O + N-Acetyl-D-glucosamine 6-phosphate <-> Acetate + D-Glucosamine phosphate  (cytosol)
   Genes: fmi:F0R74_05780

5. Phosphoglucosamine Mutase, EC 5.4.2.10
   D-Glucosamine phosphate <-> D-Glucosamine1-phosphate  (cytosol)
   Genes: fmi:F0R74_07515

6. Glucosamine-1-Phosphate N-Acetyltransferase, EC 2.3.1.157
   D-Glucosamine1-phosphate + Acetyl-CoA -> CoA + H+ + N-Acetyl-D-glucosamine1-phosphate  (cytosol)
   Genes: fpz:LA55_476

7. Udp-N-Acetylglucosamine Diphosphorylase, EC 2.7.7.23
   N-Acetyl-D-glucosamine1-phosphate + UTP <-> PPi + UDP-N-acetylglucosamine  (cytosol)
   Genes: fpz:LA55_476

8. Udp-N-Acetylglucosamine Hydro-Lyase (Inverting; Udp-2-Acetamido-2,6-Dideoxy-Beta-L-Arabino-Hexos-4-Ulose-Forming), EC 4.2.1.115
   UDP-N-acetylglucosamine -> UDP-2-acetamido-2,6-dideoxy-beta-L-arabino-4-hexulose + H2O  (cytosol)
   Genes: gah:GAH_01467

9. Phosphoenolpyruvate:Udp-N-Acetyl-D-Glucosamine 1-Carboxyvinyl-Transferase, EC 2.5.1.7
   UDP-N-acetylglucosamine + Phosphoenolpyruvate -> UDP-N-acetylglucosamine enolpyruvate + Phosphate  (cytosol)
   Genes: fmi:F0R74_00630

10. chitobiose N-acetylglucosaminohydrolase, EC 3.2.1.52
   Chitobiose + H2O <-> 2 N-Acetyl-beta-D-glucosamine  (cytosol)
   Genes: fmi:F0R74_03595 or ark:D6B99_12610 or fpm:LA56_260 or cmr:Cycma_2509

11. CDPglucose 4,6-hydro-lyase, EC 4.2.1.45
   CDP-glucose -> CDP-4-dehydro-6-deoxy-D-glucose + H2O  (cytosol)
   Genes: fmi:F0R74_08680

12. CDP-4-dehydro-3,6-dideoxy-D-glucose:NAD+ 3-oxydoreductase, EC 1.17.1.1
   CDP-4-dehydro-3,6-dideoxy-D-glucose + H2O + NAD <-> NADH + H+ + CDP-4-dehydro-6-deoxy-D-glucose  (cytosol)
   Genes: afr:AFE_0252

13. CDP-4-dehydro-3,6-dideoxy-D-glucose:NADP+ 3-oxydoreductase, EC 1.17.1.1
   H2O + NADP + CDP-4-dehydro-3,6-dideoxy-D-glucose <-> NADPH + H+ + CDP-4-dehydro-6-deoxy-D-glucose  (cytosol)
   Genes: afr:AFE_0252

14. Udp-4-Deoxy-4-Formamido-L-Arabinose:Undecaprenyl-Phosphate 4-Deoxy-4-Formamido-L-Arabinosyltransferase, EC 2.4.2.-, 2.7.8.30
   UDP-L-Ara4FN + H+ + Undecaprenylphosphate <-> Undecaprenyl phosphate alpha-L-Ara4FN + UDP  (cytosol)
   Genes: rum:CK1_39250 or dao:Desac_2864 or sniv:SFSGTM_08840

15. Phosphoenolpyruvate:N-Acetyl-D-Mannosamine-6-Phosphate C-(1-Carboxyvinyl)Transferase (Phosphate-Hydrolysing, 2-Carboxy-2-Oxoethyl-Forming), EC 2.5.1.56, 2.5.1.57
   N-Acetylmannosamine 6-phosphate + H2O + Phosphoenolpyruvate -> N-Acetylneuraminate 9-phosphate + Phosphate  (cytosol)
   Genes: amyt:AMYT_2597

16. rxn07474, EC 2.6.1.87, 2.6.1.92
   UDP-L-Ara4O + L-Glutamate <-> UDP-L-Ara4N + 2-Oxoglutarate  (cytosol)
   Genes: ded:DHBDCA_p2675

17. CTP:N-acetylneuraminate cytidylyltransferase, EC 2.7.7.43
   5-acetamido-3,5-dideoxy-D-glycero-beta-D-galacto-non-2-ulopyranosonate + CTP -> CMP-N-acetylneuraminate + PPi + H+  (cytosol)
   Genes: arc:ABLL_2684

18. Ctp:N-Glycoloylneuraminate Cytidylyltransferase, EC 2.7.7.43
   NeuNGc + CTP -> CMP-NeuNGc + PPi + H+  (cytosol)
   Genes: arc:ABLL_2684

Genes: fmi:F0R74_00635, gah:GAH_01467, fmi:F0R74_06425, fpz:LA55_476, fmi:F0R74_03595, ark:D6B99_12610, fpm:LA56_260, cmr:Cycma_2509, fmi:F0R74_08680, rum:CK1_39250, dao:Desac_2864, sniv:SFSGTM_08840, amyt:AMYT_2597, fmi:F0R74_00630, afr:AFE_0252, fmi:F0R74_05780, ded:DHBDCA_p2675, fmi:F0R74_07515, arc:ABLL_2684

Subsystem: Amino sugar and nucleotide sugar metabolism